L-leucine biosynthesis in Oxalobacter formigenes OXCC13

Class: Amino-acid biosynthesis. Proteins placed by automatic annotation (unreviewed entries).

Sub-pathway: L-leucine from 3-methyl-2-oxobutanoate
Step 1 of 4: 2-isopropylmalate synthase (EC 2.3.3.13). Genes: leuA (OFBG_00104, C3X7A0)
  3-methyl-2-oxobutanoate + acetyl-CoA + H2O = (2S)-2-isopropylmalate + CoA + H(+) [RHEA:21524]
Step 2 of 4: 3-isopropylmalate dehydratase (EC 4.2.1.33). Genes: leuD (OFBG_01355, C3XAV1), leuC (OFBG_01356, C3XAV2)
  (2R,3S)-3-isopropylmalate = (2S)-2-isopropylmalate [RHEA:32287]
Step 3 of 4: 3-isopropylmalate dehydrogenase (EC 1.1.1.85). Genes: leuB (OFBG_01354, C3XAV0)
  (2R,3S)-3-isopropylmalate + NAD(+) = 4-methyl-2-oxopentanoate + CO2 + NADH [RHEA:32271]
Step 4 of 4: branched-chain-amino-acid transaminase (EC 2.6.1.42). Genes: ilvE (OFBG_01201, C3XAE7)
  L-leucine + 2-oxoglutarate = 4-methyl-2-oxopentanoate + L-glutamate [RHEA:18321]
  L-isoleucine + 2-oxoglutarate = (S)-3-methyl-2-oxopentanoate + L-glutamate [RHEA:24801]
  L-valine + 2-oxoglutarate = 3-methyl-2-oxobutanoate + L-glutamate [RHEA:24813]
